Phytohormone action > gibberellin > biosynthesis > gibberellin 3-oxidase
Malus domestica, MapMan bin assignment (PLAZA 5.0)

Identifier: 11.6.1.6
Parent bin: Phytohormone action > gibberellin > biosynthesis

Genes assigned to this bin (8):
MD02G1263200 MD15G1116300 MD08G1138400 MD07G1054800 MD17G1199100 MD09G1217400 MD15G1145200 MD02G1263100
